Regulon: MELO3C011250 targets
Species: Cucumis melo
Database: PlantRegMap
Method: promoter scan with the factor's binding motif, no further support

Genes with the motif in their promoter (574):
MELO3C000026, MELO3C000219, MELO3C000765, MELO3C001037, MELO3C001194, MELO3C001429, MELO3C001442, MELO3C001483, MELO3C001509, MELO3C001543, MELO3C001772, MELO3C001955, MELO3C001973, MELO3C002111, MELO3C002136, MELO3C002143, MELO3C002175, MELO3C002198, MELO3C002230, MELO3C002306, MELO3C002324, MELO3C002346, MELO3C002362, MELO3C002363, MELO3C002382,
MELO3C002388, MELO3C002688, MELO3C002716, MELO3C002719, MELO3C002772, MELO3C002778, MELO3C002874, MELO3C002921, MELO3C002997, MELO3C003075, MELO3C003083, MELO3C003098, MELO3C003192, MELO3C003220, MELO3C003230, MELO3C003282, MELO3C003289, MELO3C003291, MELO3C003327, MELO3C003482, MELO3C003559, MELO3C003603, MELO3C003644, MELO3C003688, MELO3C003689,
MELO3C003691, MELO3C003795, MELO3C003859, MELO3C003869, MELO3C003895, MELO3C003956, MELO3C003967, MELO3C004044, MELO3C004195, MELO3C004214, MELO3C004219, MELO3C004263, MELO3C004421, MELO3C004437, MELO3C004459, MELO3C004552, MELO3C004553, MELO3C004558, MELO3C004583, MELO3C004603, MELO3C004612, MELO3C004620, MELO3C004672, MELO3C004673, MELO3C004700,
MELO3C004761, MELO3C004782, MELO3C004856, MELO3C004866, MELO3C004868, MELO3C005009, MELO3C005109, MELO3C005143, MELO3C005312, MELO3C005338, MELO3C005462, MELO3C005557, MELO3C005587, MELO3C005608, MELO3C005752, MELO3C005757, MELO3C005782, MELO3C005871, MELO3C005921, MELO3C005949, MELO3C006032, MELO3C006046, MELO3C006054, MELO3C006086, MELO3C006089,
MELO3C006137, MELO3C006139, MELO3C006181, MELO3C006229, MELO3C006322, MELO3C006338, MELO3C006374, MELO3C006468, MELO3C006488, MELO3C006499, MELO3C006556, MELO3C006557, MELO3C006558, MELO3C006566, MELO3C006605, MELO3C006658, MELO3C006666, MELO3C006710, MELO3C006726, MELO3C006755, MELO3C006831, MELO3C006843, MELO3C006920, MELO3C006931, MELO3C006961,
MELO3C007091, MELO3C007137, MELO3C007161, MELO3C007222, MELO3C007256, MELO3C007271, MELO3C007297, MELO3C007330, MELO3C007336, MELO3C007398, MELO3C007428, MELO3C007559, MELO3C007560, MELO3C007627, MELO3C007659, MELO3C007673, MELO3C007713, MELO3C007822, MELO3C007857, MELO3C008033, MELO3C008058, MELO3C008082, MELO3C008147, MELO3C008194, MELO3C008213,
MELO3C008268, MELO3C008275, MELO3C008299, MELO3C008318, MELO3C008365, MELO3C008497, MELO3C008550, MELO3C008715, MELO3C008771, MELO3C008785, MELO3C008845, MELO3C008870, MELO3C008888, MELO3C008965, MELO3C008967, MELO3C009055, MELO3C009166, MELO3C009187, MELO3C009230, MELO3C009303, MELO3C009313, MELO3C009355, MELO3C009455, MELO3C009478, MELO3C009524,
MELO3C009550, MELO3C009631, MELO3C009640, MELO3C009713, MELO3C009755, MELO3C009813, MELO3C009845, MELO3C009862, MELO3C009881, MELO3C009920, MELO3C009960, MELO3C009976, MELO3C009998, MELO3C010063, MELO3C010074, MELO3C010082, MELO3C010102, MELO3C010252, MELO3C010278, MELO3C010307, MELO3C010420, MELO3C010478, MELO3C010494, MELO3C010496, MELO3C010501,
MELO3C010511, MELO3C010545, MELO3C010556, MELO3C010579, MELO3C010625, MELO3C010644, MELO3C010650, MELO3C010666, MELO3C010711, MELO3C010713, MELO3C010778, MELO3C010839, MELO3C010911, MELO3C010924, MELO3C010934, MELO3C011015, MELO3C011044, MELO3C011045, MELO3C011087, MELO3C011199, MELO3C011276, MELO3C011365, MELO3C011371, MELO3C011489, MELO3C011529,
MELO3C011540, MELO3C011573, MELO3C011580, MELO3C011593, MELO3C011608, MELO3C011642, MELO3C011716, MELO3C011730, MELO3C011764, MELO3C011767, MELO3C011778, MELO3C011899, MELO3C011902, MELO3C011909, MELO3C011926, MELO3C011954, MELO3C011955, MELO3C011961, MELO3C011990, MELO3C012009, MELO3C012044, MELO3C012104, MELO3C012154, MELO3C012171, MELO3C012256,
MELO3C012265, MELO3C012292, MELO3C012324, MELO3C012344, MELO3C012375, MELO3C012377, MELO3C012398, MELO3C012428, MELO3C012482, MELO3C012498, MELO3C012534, MELO3C012548, MELO3C012587, MELO3C012641, MELO3C012646, MELO3C012680, MELO3C012720, MELO3C012721, MELO3C012783, MELO3C012788, MELO3C012847, MELO3C012871, MELO3C012907, MELO3C012936, MELO3C013163,
MELO3C013370, MELO3C013429, MELO3C013440, MELO3C013444, MELO3C013458, MELO3C013632, MELO3C013653, MELO3C013654, MELO3C013693, MELO3C013777, MELO3C013835, MELO3C013836, MELO3C013865, MELO3C013905, MELO3C013983, MELO3C014009, MELO3C014043, MELO3C014049, MELO3C014083, MELO3C014145, MELO3C014198, MELO3C014209, MELO3C014249, MELO3C014312, MELO3C014341,
MELO3C014361, MELO3C014430, MELO3C014528, MELO3C014575, MELO3C014603, MELO3C014614, MELO3C014621, MELO3C014623, MELO3C014662, MELO3C014734, MELO3C014819, MELO3C014846, MELO3C014888, MELO3C014906, MELO3C014955, MELO3C014985, MELO3C015207, MELO3C015228, MELO3C015306, MELO3C015509, MELO3C015518, MELO3C015556, MELO3C015579, MELO3C015600, MELO3C015627,
MELO3C015658, MELO3C015700, MELO3C015757, MELO3C015774, MELO3C015810, MELO3C015868, MELO3C015878, MELO3C015884, MELO3C015936, MELO3C015937, MELO3C015946, MELO3C015981, MELO3C016039, MELO3C016072, MELO3C016102, MELO3C016136, MELO3C016232, MELO3C016385, MELO3C016386, MELO3C016401, MELO3C016542, MELO3C016624, MELO3C016652, MELO3C016675, MELO3C016688,
MELO3C016698, MELO3C016741, MELO3C016754, MELO3C016813, MELO3C016861, MELO3C016891, MELO3C016909, MELO3C016915, MELO3C016917, MELO3C016920, MELO3C016922, MELO3C016923, MELO3C016941, MELO3C016956, MELO3C016987, MELO3C017091, MELO3C017122, MELO3C017176, MELO3C017178, MELO3C017255, MELO3C017256, MELO3C017269, MELO3C017312, MELO3C017320, MELO3C017402,
MELO3C017417, MELO3C017425, MELO3C017461, MELO3C017529, MELO3C017571, MELO3C017611, MELO3C017641, MELO3C017649, MELO3C017719, MELO3C017731, MELO3C017749, MELO3C017812, MELO3C017903, MELO3C017938, MELO3C017945, MELO3C018005, MELO3C018097, MELO3C018123, MELO3C018125, MELO3C018169, MELO3C018174, MELO3C018320, MELO3C018389, MELO3C018454, MELO3C018459,
MELO3C018525, MELO3C018554, MELO3C018560, MELO3C018670, MELO3C018675, MELO3C018686, MELO3C018738, MELO3C018867, MELO3C018937, MELO3C018940, MELO3C018969, MELO3C019030, MELO3C019055, MELO3C019246, MELO3C019256, MELO3C019290, MELO3C019331, MELO3C019340, MELO3C019346, MELO3C019351, MELO3C019439, MELO3C019506, MELO3C019600, MELO3C019617, MELO3C019675,
MELO3C019729, MELO3C019752, MELO3C019791, MELO3C019868, MELO3C019983, MELO3C020002, MELO3C020042, MELO3C020153, MELO3C020296, MELO3C020446, MELO3C020518, MELO3C020611, MELO3C020653, MELO3C020747, MELO3C020753, MELO3C020773, MELO3C020917, MELO3C020918, MELO3C020952, MELO3C020963, MELO3C021059, MELO3C021081, MELO3C021090, MELO3C021100, MELO3C021171,
MELO3C021173, MELO3C021196, MELO3C021274, MELO3C021362, MELO3C021380, MELO3C021390, MELO3C021431, MELO3C021455, MELO3C021479, MELO3C021496, MELO3C021696, MELO3C021796, MELO3C021923, MELO3C021932, MELO3C021940, MELO3C021942, MELO3C021983, MELO3C022009, MELO3C022019, MELO3C022064, MELO3C022076, MELO3C022113, MELO3C022222, MELO3C022302, MELO3C022364,
MELO3C022382, MELO3C022418, MELO3C022422, MELO3C022530, MELO3C022591, MELO3C022592, MELO3C022633, MELO3C022650, MELO3C022660, MELO3C022689, MELO3C022728, MELO3C022850, MELO3C022901, MELO3C022967, MELO3C023029, MELO3C023053, MELO3C023075, MELO3C023141, MELO3C023146, MELO3C023205, MELO3C023342, MELO3C023359, MELO3C023360, MELO3C023446, MELO3C023453,
MELO3C023465, MELO3C023466, MELO3C023606, MELO3C023664, MELO3C023765, MELO3C023787, MELO3C023827, MELO3C023870, MELO3C023871, MELO3C023884, MELO3C023935, MELO3C023938, MELO3C023970, MELO3C024091, MELO3C024155, MELO3C024169, MELO3C024327, MELO3C024341, MELO3C024357, MELO3C024362, MELO3C024392, MELO3C024437, MELO3C024465, MELO3C024550, MELO3C024551,
MELO3C024563, MELO3C024730, MELO3C024764, MELO3C024797, MELO3C024802, MELO3C024885, MELO3C024914, MELO3C024937, MELO3C025015, MELO3C025031, MELO3C025069, MELO3C025208, MELO3C025211, MELO3C025418, MELO3C025442, MELO3C025573, MELO3C025612, MELO3C025709, MELO3C025710, MELO3C025711, MELO3C025722, MELO3C025769, MELO3C025806, MELO3C025845, MELO3C025853,
MELO3C025856, MELO3C026011, MELO3C026152, MELO3C026254, MELO3C026343, MELO3C026477, MELO3C026732, MELO3C026741, MELO3C026749, MELO3C026763, MELO3C026774, MELO3C026789, MELO3C026790, MELO3C026855, MELO3C026885, MELO3C026915, MELO3C026931, MELO3C027007, MELO3C027185, MELO3C027188, MELO3C027190, MELO3C027239, MELO3C027297, MELO3C027333
